Cyanate Degradation (SMP0346050, PW351798)

Organism: Providencia rustigianii DSM 4541
Category: Metabolite Pathway / Metabolic
Propagated by homology from SMP0002111

Reactions among these elements
1. Carbon dioxide + Water => Hydrogen carbonate; enzyme: carbonic anhydrase

Compounds and other labels in the diagram
Ammonium; Carbamic acid; Carbon dioxide; Cyanate; Hydrogen carbonate; Hydrogen Ion; Protein; Water

Description
The cyanate degradation pathway begins with the transportation of cyanate into the cytosol through a cynX transporter. Once inside the cytosol cyanate reacts with hydrogen carbonate and a hydrogen ion through a cyanase resulting in the release of carbon dioxide and carbamate. Carbamate reacts spontaneously with hydrogen resulting in the release of ammonium and carbon dioxide. Carbon dioxide reacts with water through carbonic anhydrase resulting in the release of hydrogen ion and hydrogen carbonate.